Organism: Tupaia belangeri chinensis. Proteins placed by automatic annotation (unreviewed entries).

Member: gluconokinase (EC 2.7.1.12). Genes: TREES_T100013033 (L9L126)
  D-gluconate + ATP = 6-phospho-D-gluconate + ADP + H(+) [RHEA:19433]

Pathway: D-gluconate degradation (carbohydrate acid metabolism) in Tupaia belangeri chinensis.
